Mevalonate pathway

Organism: Oryza brachyantha
Source: Plant Reactome R-OBR-1119615; GO: isoprenoid biosynthetic process (GO:0008299)

Inferred computationally, by protein orthology, from the curated rice pathway; names of forms and residue numbers follow that pathway's proteins.

Parent pathway: Secondary metabolism

Steps, following the curated links (steps without a link are placed after those that make their inputs):

Step 1: Acetyl-CoA C-acetyltransferase
Inputs: 2 Ac-CoA
Outputs: ACA-CoA + CoA-SH
Location: cytosol
Enzyme or catalyst: acetyl-CoA C-acetyltransferase, acetyl-CoA C-acetyltransferase activity (EC 2.3.1.9)
Where:
  Ac-CoA = acetyl-CoA(4-)
  ACA-CoA = acetoacetyl-CoA(4-)
  CoA-SH = coenzyme A(4-)
  acetyl-CoA C-acetyltransferase = any of LOC102712566, LOC102710531
Followed by: step 2

Step 2: Hydroxymethylglutaryl-CoA synthase
Inputs: ACA-CoA + Ac-CoA + H2O
Outputs: bHMG-CoA + CoA-SH
Location: cytosol
Enzyme or catalyst: hydroxymethylglutaryl-CoA synthase, hydroxymethylglutaryl-CoA synthase activity (EC 2.3.3.10)
Where:
  bHMG-CoA = (3S)-3-hydroxy-3-methylglutaryl-CoA(5-)
  hydroxymethylglutaryl-CoA synthase = any of OB08G29170, OB03G11420, LOC102713572
Followed by: step 3

Step 3: Hydroxymethylglutaryl-CoA reductase (NADPH)
Inputs: bHMG-CoA + 2 NADPH
Outputs: CoA-SH + 2 NADP+ + (R)-mevalonate
Location: cytosol
Enzyme or catalyst: hydroxymethylglutaryl-CoA reductase, hydroxymethylglutaryl-CoA reductase (NADPH) activity (EC 1.1.1.34)
Where:
  (R)-mevalonate = mevalonic acid
  hydroxymethylglutaryl-CoA reductase = any of OB08G27120, OB09G21500
Followed by: step 4

Step 4: mevalonate kinase
Inputs: (R)-mevalonate + ATP
Outputs: MVA5P + ADP
Location: cytosol
Enzyme or catalyst: OB01G24640, mevalonate kinase activity (EC 2.7.1.36)
Where:
  MVA5P = (R)-5-phosphonatomevalonate(3-)

Step 5: diphosphomevalonate decarboxylase
Inputs: MVA5PP + ATP
Outputs: Pi + CO2 + ADP + IPPP
Location: cytosol
Enzyme or catalyst: LOC102702719, diphosphomevalonate decarboxylase activity (EC 4.1.1.33)
Where:
  MVA5PP = (R)-5-diphosphonatomevalonate(4-)
  IPPP = isopentenyl diphosphate(3-)
Leads on, in another pathway, to: Isopentenyl-diphosphate delta-isomerase (in Methylerythritol phosphate pathway)

Step 6: isopentenyl-diphosphate delta-isomerase
Inputs: IPPP
Outputs: DMAPP
Location: plastid stroma
Enzyme or catalyst: isopentenyl-diphosphate delta-isomerase, isopentenyl-diphosphate delta-isomerase activity (EC 5.3.3.2)
Where:
  DMAPP = prenyl diphosphate
  isopentenyl-diphosphate delta-isomerase = any of LOC102717813, OB05G24390
Follows, from another pathway: 1-hydroxy-2-methyl-2-(E)-butenyl 4-diphosphate+NAD(P)H+H+->delta3-isopentenyl-PP+NAD(P)++H2O (in Methylerythritol phosphate pathway)

Participating genes (11): LOC102702719, LOC102710531, LOC102712566, LOC102713572, LOC102717813, OB01G24640, OB03G11420, OB05G24390, OB08G27120, OB08G29170, OB09G21500